MapMan bin: RNA processing > organelle machinery > pre-RNA splicing > plastidial RNA splicing > splicing factor (PBF2)
Species: Cucumis sativus
Database: MapMan bin assignment (MapMan store resource 536)
Identifier: 16.6.1.1.16
Parent bin: RNA processing > organelle machinery > pre-RNA splicing > plastidial RNA splicing

Genes assigned to this bin (1):
- csav3_2g009100
